tRNA modification in Brachybacterium faecium DSM 4810

Genome GCF_000023405.1 (Actinomycetota); 28 of 67 orthologous groups present.

- DusA, tRNA-dihydrouridine synthase (COG0042; EC 1.3.1.91): BFAE_RS08400 (WP_015775729.1, 415 aa)
- MiaA, tRNA A37 N6-isopentenylltransferase MiaA (COG0324; EC 2.5.1.75): BFAE_RS05215 (WP_012804679.1, 326 aa)
- MiaB, tRNA A37 methylthiotransferase MiaB (COG0621; EC 2.8.4.3): BFAE_RS05205 (WP_012804677.1, 533 aa)
- TsaB, tRNA A37 threonylcarbamoyladenosine modification protein TsaB (COG1214): BFAE_RS11470 (WP_015776313.1, 244 aa)
- TsaC, tRNA A37 threonylcarbamoyladenosine synthetase subunit TsaC/SUA5/YrdC (COG0009; EC 2.7.7.87): BFAE_RS06145 (WP_012804860.1, 211 aa), BFAE_RS09515 (WP_015775947.1, 347 aa)
- TsaD, tRNA A37 threonylcarbamoyltransferase TsaD (COG0533; EC 2.3.1.234): BFAE_RS09595 (WP_015775962.1, 352 aa)
- TsaE, tRNA A37 threonylcarbamoyladenosine biosynthesis protein TsaE (COG0802): BFAE_RS11475 (WP_015776314.1, 205 aa)
- TrmB, tRNA G46 N7-methylase TrmB (COG0220; EC 2.1.1.33): BFAE_RS04605 (WP_012804561.1, 295 aa)
- TrmD, tRNA G37 N-methylase TrmD (COG0336; EC 2.1.1.228): BFAE_RS04940 (WP_012804623.1, 247 aa)
- MnmA, tRNA U34 2-thiouridine synthase MnmA/TrmU, contains the PP-loop ATPase domain (COG0482; EC 2.8.1.13): BFAE_RS09380 (WP_015775920.1, 385 aa)
- PcnB, tRNA nucleotidyltransferase/poly(A) polymerase (COG0617; EC 2.7.7.72): BFAE_RS15800 (WP_164930081.1, 495 aa)
- Gcd14, tRNA A58 N-methylase Trm61 (COG2519; EC 2.1.1.220): BFAE_RS08015 (WP_164929946.1, 355 aa)
- SpoU, tRNA G18 (ribose-2'-O)-methylase SpoU (COG0566; EC 2.1.1.34): BFAE_RS06265 (WP_012804884.1, 320 aa), BFAE_RS07825 (WP_164930212.1, 250 aa), BFAE_RS08055 (WP_015775665.1, 289 aa), BFAE_RS10845 (WP_015776196.1, 295 aa), BFAE_RS12780 (WP_015776560.1, 208 aa)
- TadA, tRNA(Arg) A34 adenosine deaminase TadA (COG0590; EC 3.5.4.33): BFAE_RS00245 (WP_012803711.1, 163 aa), BFAE_RS00485 (WP_012803757.1, 175 aa), BFAE_RS01640 (WP_012803986.1, 162 aa), BFAE_RS03000 (WP_012804250.1, 158 aa)
- RluF, tRNA(Tyr)-35 pseudouridylate synthase RluF (COG1187): BFAE_RS07565 (WP_012805131.1, 306 aa)
- Tgt, Queuine/archaeosine tRNA-ribosyltransferase (COG0343; EC 2.4.2.29): BFAE_RS13235 (WP_165446580.1, 407 aa)
- TilS, tRNA(Ile)-lysidine synthase TilS/MesJ or tRNA-C32 2-thiocytidine synthase TtcA (COG0037; EC 6.3.4.19;EC 2.8.1.-): BFAE_RS06305 (WP_012804892.1, 364 aa)
- Trm4, tRNA-C34 or C48 C5-methylase Trm4/Trm9 (COG0144; EC:2.1.1.229;EC 2.1.1.-): BFAE_RS07970 (WP_012805210.1, 551 aa)
- TrmA, tRNA/tmRNA/rRNA uracil-C5-methylase, TrmA/RlmC/RlmD family (COG2265; EC 2.1.1.35;EC 2.1.1.189;EC 2.1.1.190): BFAE_RS01775 (WP_012804013.1, 388 aa), BFAE_RS07175 (WP_012805055.1, 440 aa)
- Dcm, tRNA-C38 C5-methylase DNMT2/TRDMT1 (COG0270; EC 2.1.1.204): BFAE_RS12910 (WP_015776584.1, 431 aa)
- CmoM, tRNA-U34 5-carboxymethoxyuridine methylase CmoM (COG2227; EC:2.1.1.-): BFAE_RS02230 (WP_012804100.1, 237 aa), BFAE_RS05050 (WP_012804646.1, 278 aa), BFAE_RS07820 (WP_012805180.1, 248 aa), BFAE_RS15625 (WP_015777112.1, 205 aa)
- TapT, tRNA-U47 aminocarboxypropyltransferase TapT (COG1187; EC:2.5.1.25): BFAE_RS07565 (WP_012805131.1, 306 aa)
- TrmL, tRNA(Leu) C34 or U34 (ribose-2'-O)-methylase TrmL, contains SPOUT domain (COG0219; EC 2.1.1.207): BFAE_RS08060 (WP_015775666.1, 155 aa)
- TrmR, tRNA 5-hydroxyU34 O-methylase TrmR/YrrM (COG4122; EC 2.1.1.-): BFAE_RS05555 (WP_012804743.1, 217 aa)
- Trm14, tRNA-G6 N2-methylase Trm14 (COG0116; EC 2.1.1.256): BFAE_RS07690 (WP_012805155.1, 339 aa)
- TruA, tRNA-U38,U39,U40 pseudouridine synthase TruA (COG0101; EC 5.4.99.12): BFAE_RS11530 (WP_015776325.1, 346 aa)
- TruB, tRNA-U55 pseudouridine synthase TruB (COG0130; EC 5.4.99.25): BFAE_RS05100 (WP_012804656.1, 318 aa)
- Tyw1, Wyosine [tRNA(Phe)-imidazoG37] synthetase (COG0731; EC 4.1.3.44): BFAE_RS07715 (WP_245530179.1, 354 aa)
Not found in this genome: MiaE (COG4445), TcdA (COG1179), Bud32 (COG3642), Pcc1 (COG2892), Trm11 (COG1041), MnmC (COG4121), MnmE (COG0486), MnmG (COG0445), QueA (COG0809), QueC (COG0603), QueD (COG0720), QueE (COG0602), QueFC (COG0780), QueG (COG1600), CCA1 (COG1746), Cgi121 (COG1617), Pus10 (COG1258), SEN2 (COG1676), SelU (COG2603), Tan1 (COG1818), Thg1 (COG4021), TiaS (COG1571), TmcA (COG1444), TmcAL (COG1323), Trl1 (COG5324), Trm5 (COG2520), Trm7 (COG0293), TrmFO (COG1206), TrmJ (COG0565), CmoB (COG0500), TrmK (COG2384), TrmN6 (COG4123), TrmO (COG1720), TrmY (COG1901), Trm1 (COG1867), Trm10 (COG2419), TruD (COG0585), Tyw3 (COG1590),  (COG2117)
